MapMan bin: External stimuli response > light > red/far red light
Species: Magnolia biondii
Database: MapMan bin assignment (PLAZA 5.0)
Identifier: 26.1.1
Parent bin: External stimuli response > light
Child terms with annotated genes: External stimuli response > light > red/far red light > phytochrome photoreceptor (PHY) (5); External stimuli response > light > red/far red light > PHY-A translocation regulator (FHY1/FHL) (1); External stimuli response > light > red/far red light > substrate adaptor module of CUL4-DDB1 ubiquitin ligase complex (2); External stimuli response > light > red/far red light > substrate adaptor of  phytochrome signalling SCF ubiquitin ligase (EID1) (1); External stimuli response > light > red/far red light > substrate adaptor of phytochrome signalling SCF ubiquitin ligase (AFR) (2); External stimuli response > light > red/far red light > transcriptional regulator (PIF) (4); External stimuli response > light > red/far red light > phytochrome-mediated agravitropism (1)

External stimuli response > light > red/far red light > phytochrome photoreceptor (PHY) (5):
MBI07_g07807_MAGBIO MBI18_g03867_MAGBIO MBI18_g37556_MAGBIO MBI19_g03246_MAGBIO MBI19_g33770_MAGBIO

External stimuli response > light > red/far red light > PHY-A translocation regulator (FHY1/FHL) (1):
- MBI05_g29690_MAGBIO

External stimuli response > light > red/far red light > substrate adaptor module of CUL4-DDB1 ubiquitin ligase complex (2):
MBI06_g22399_MAGBIO, MBI07_g20446_MAGBIO

External stimuli response > light > red/far red light > substrate adaptor of  phytochrome signalling SCF ubiquitin ligase (EID1) (1):
- MBI19_g25350_MAGBIO

External stimuli response > light > red/far red light > substrate adaptor of phytochrome signalling SCF ubiquitin ligase (AFR) (2):
- MBI02_g36351_MAGBIO
- MBI14_g22131_MAGBIO

External stimuli response > light > red/far red light > transcriptional regulator (PIF) (4):
- MBI07_g08928_MAGBIO
- MBI18_g03843_MAGBIO
- MBI02_g39616_MAGBIO
- MBI19_g04827_MAGBIO

External stimuli response > light > red/far red light > phytochrome-mediated agravitropism (1):
MBI05_g34818_MAGBIO
